One subsystem of EMBL GEMs Aeromonas simiae CIP 107798, a genome-scale metabolic model of Aeromonas simiae CIP 107798: 88 reactions and 85 genes.
The model file names no subsystems; reactions are grouped by the subsystem or pathway that their identifiers have in BiGG, VMH, KEGG or MetaCyc, so a group may be only a fragment of its pathway.

- (S)-Propane-1,2-diol [extracellular space] <-> (S)-Propane-1,2-diol [cytosol]. S-Propane-1,2-diol facilitated transport, encoded by WP_042045748.1.
- H+ + L-Lactaldehyde + NADH <-> (S)-Propane-1,2-diol + NAD+ in the cytosol. Lacaldehyde reductase (S-propane-1,2-diol forming) (EC 1.1.1.77), no gene assigned.
- H2O + 2-Hydroxyhepta-2-4-dienedioate -> 2,4-Dihydroxyhept-2-enedioate in the cytosol. 2hh24dd hydratase, encoded by WP_042046938.1.
- 2,4-Dihydroxyhept-2-enedioate -> Pyruvate + Succinic semialdehyde in the cytosol. 2,4-dihydroxyhept-2-ene-1,7-dioic acid aldolase (EC 4.1.2.52), no gene assigned.
- Methylisocitrate <-> Pyruvate + Succinate in the cytosol. Methylisocitrate lyase (EC 4.1.3.30), encoded by WP_042048443.1.
- D-Ribulose 5-phosphate <-> D-Arabinose 5-phosphate in the cytosol. Arabinose-5-phosphate isomerase (EC 5.3.1.13), encoded by WP_042045425.1 or WP_042045676.1.
- 1,4-alpha-D-glucan -> Maltohexaose in the cytosol. Alpha-amylase, no gene assigned.
- Maltose + Maltohexaose -> D-Glucose + Maltoheptaose in the cytosol. Amylomaltase (maltohexaose) (EC 2.4.1.25), encoded by WP_042045012.1.
- H2O + Maltoheptaose -> D-Glucose + Maltohexaose in the cytosol. Maltodextrin glucosidase (maltoheptaose) (EC 3.2.1.20), encoded by WP_042045960.1 or WP_042047620.1.
- H2O + Maltohexaose -> D-Glucose + Maltopentaose in the cytosol. Maltodextrin glucosidase (maltohexaose) (EC 3.2.1.20), encoded by WP_042045960.1 or WP_042047620.1.
- Maltose + Maltopentaose -> D-Glucose + Maltohexaose in the cytosol. Amylomaltase (maltopentaose) (EC 2.4.1.25), encoded by WP_042045012.1.
- Maltohexaose + Phosphate <-> D-Glucose 1-phosphate + Maltopentaose in the cytosol. Maltodextrin phosphorylase (maltohexaose) (EC 2.4.1.1), encoded by WP_042045182.1.
- Maltopentaose + Phosphate <-> D-Glucose 1-phosphate + Maltotetraose in the cytosol. Maltodextrin phosphorylase (maltopentaose) (EC 2.4.1.1), encoded by WP_042045182.1.
- Maltoheptaose + Phosphate <-> D-Glucose 1-phosphate + Maltohexaose in the cytosol. Maltodextrin phosphorylase (maltoheptaose) (EC 2.4.1.1), encoded by WP_042045182.1.
- D-Glucose 1-phosphate <-> D-Glucose 6-phosphate in the cytosol. Phosphoglucomutase (EC 5.4.2.5), encoded by WP_042047505.1 or WP_042048718.1.
- Alpha-D-Galactose 1-phosphate + UDPglucose <-> D-Glucose 1-phosphate + UDPgalactose in the cytosol. UDPglucose--hexose-1-phosphate uridylyltransferase (EC 2.7.7.12), encoded by WP_084214817.1.
- UDPglucose <-> UDPgalactose in the cytosol. UDPglucose 4-epimerase (EC 5.1.3.2), encoded by WP_042044862.1 or WP_042045848.1 or WP_042048033.1 or WP_084214664.1.
- Maltose + Maltotetraose -> D-Glucose + Maltopentaose in the cytosol. Amylomaltase (maltotetraose) (EC 2.4.1.25), encoded by WP_042045012.1.
- H2O + Maltopentaose -> D-Glucose + Maltotetraose in the cytosol. Maltodextrin glucosidase (maltopentaose) (EC 3.2.1.74), encoded by WP_042045960.1 or WP_042047620.1.
- H2O + Maltotetraose -> D-Glucose + Maltotriose in the cytosol. Maltodextrin glucosidase (maltotetraose), encoded by WP_042045960.1 or WP_042047620.1.
- Maltose + Maltotriose -> D-Glucose + Maltotetraose in the cytosol. Amylomaltase (maltotriose) (EC 2.4.1.25), encoded by WP_042045012.1.
- H2O + Maltotriose -> D-Glucose + Maltose in the cytosol. Maltodextrin glucosidase (maltotriose) (EC 3.2.1.20), encoded by WP_042045960.1 or WP_042047620.1.
- 1,4-alpha-D-glucan -> Maltohexaose in the periplasm. Alpha-amylase (periplasm), encoded by WP_042046875.1.
- Arbutin 6-phosphate + H2O -> D-Glucose 6-phosphate + Hydroquinone in the cytosol. Arbutin 6-phosphate glucohydrolase (EC 3.2.1.86), encoded by WP_042048202.1.
- N-acetylmuramate 6-phosphate + H2O -> N-Acetyl-D-glucosamine 6-phosphate + D-Lactate in the cytosol. N-acetylmuramate 6-phosphate hydrolase (EC 4.2.1.126), no gene assigned.
- N-Acetyl-D-glucosamine 6-phosphate + H2O -> Acetate + D-Glucosamine 6-phosphate in the cytosol. N-acetylglucosamine-6-phosphate deacetylase (EC 3.5.1.25), encoded by WP_042045372.1 or WP_042045756.1.
- D-Glucosamine 6-phosphate + H2O -> D-Fructose 6-phosphate + Ammonium in the cytosol. Glucosamine-6-phosphate deaminase (EC 3.5.99.6), encoded by WP_042045758.1.
- D-Fructose 6-phosphate + H2O -> D-Fructose + Phosphate in the cytosol. D-fructose 6-phosphate phosphatase, encoded by WP_042045940.1.
- ATP + D-Fructose -> ADP + D-Fructose 6-phosphate + H+ in the cytosol. Hexokinase (D-fructose:ATP) (EC 2.7.1.4), encoded by WP_042046417.1 or WP_042046593.1 or WP_084214782.1.
- D-Mannose 6-phosphate <-> D-Fructose 6-phosphate in the cytosol. Mannose-6-phosphate isomerase (EC 5.3.1.8), encoded by WP_042046601.1.
- NAD+ + D-Sorbitol 6-phosphate <-> D-Fructose 6-phosphate + H+ + NADH in the cytosol. Sorbitol-6-phosphate dehydrogenase (EC 1.1.1.140), encoded by WP_042046438.1.
- N-Acetyl-D-mannosamine 6-phosphate <-> N-Acetyl-D-glucosamine 6-phosphate in the cytosol. N-acetylmannosamine 6-phosphate epimerase (EC 5.1.3.9), no gene assigned.
- D-Glyceraldehyde + H+ + NADH <-> Glycerol + NAD+ in the cytosol. Alcohol dehydrogenase (glycerol) (EC 1.1.1.72), encoded by WP_042044535.1 or WP_042048063.1.
- ATP + Glycerol -> ADP + Glycerol 3-phosphate + H+ in the cytosol. Glycerol kinase (EC 2.7.1.30), encoded by WP_042045839.1.
- Glycerol 3-phosphate + NADP+ <-> Dihydroxyacetone phosphate + H+ + NADPH in the cytosol. Glycerol-3-phosphate dehydrogenase (NADP) (EC 1.1.1.94), encoded by WP_042047078.1.
- Dihydroxyacetone phosphate + H2O -> Dihydroxyacetone + Phosphate in the cytosol. Alkaline phosphatase (EC 3.1.3.2), encoded by WP_042048341.1.
- Dihydroxyacetone + Phosphoenolpyruvate -> Dihydroxyacetone phosphate + Pyruvate in the cytosol. Dihydroxyacetone phosphotransferase (EC 2.7.1.121), encoded by WP_042044930.1 and WP_042044931.1 and WP_042044932.1 and WP_042046664.1 and WP_042046667.1.
- D-Tagatose 1,6-biphosphate <-> Dihydroxyacetone phosphate + Glyceraldehyde 3-phosphate in the cytosol. Tagatose-bisphosphate aldolase (EC 4.1.2.40), no gene assigned.
- Glycerol 3-phosphate + H2O -> Glycerol + Phosphate in the cytosol. Glycerol-3-phosphatase (EC 3.1.3.21), encoded by WP_042045940.1.
- N-Acetyl-D-mannosamine + ATP -> N-Acetyl-D-mannosamine 6-phosphate + ADP + H+ in the cytosol. N-acetyl-D-mannosamine kinase (EC 2.7.1.60), no gene assigned.
- D Arabinose <-> D-Ribulose in the cytosol. L-fucose isomerase (EC 5.3.1.3), encoded by WP_042048917.1.
- L-Arginine + H2O -> L-Citrulline + Ammonium in the cytosol. Arginine deiminase (EC 3.5.3.6), encoded by WP_042048541.1.
- H2O + 6pgg c -> D-Glucose 6-phosphate + D-Glucose in the cytosol. 6-phospho-beta-glucosidase, encoded by WP_042048202.1.
- H2O + Cyclic diguanosine monophosphate -> H+ + 5-Phosphoguanylyl(3->5)guanosine in the cytosol. 3,5-cyclic-nucleotide phosphodiesterase, encoded by WP_042044736.1 or WP_042045699.1 or WP_042046094.1 or WP_042048393.1 or WP_084214658.1 or WP_084214760.1 or WP_084214830.1.
- Diacetylchitobiose-6-phosphate + H2O -> N-Acetyl-D-glucosamine + N-Acetyl-D-glucosamine 6-phosphate in the cytosol. Diacetylchitobiose-6-phosphate hydrolase, no gene assigned.
- Butanoyl-CoA + FAD + H2O + NAD+ -> Acetoacetyl-CoA + FADH2 + H+ + NADH in the cytosol. Fatty acid oxidation (Butanoyl-CoA ), encoded by WP_042044737.1 and WP_042045857.1.
- H2O + Sucrose 6-phosphate -> D-Fructose + D-Glucose 6-phosphate in the cytosol. Beta-fructofuranosidase (EC 3.2.1.26), encoded by WP_084214779.1.
- ATP + D-Fructose 1-phosphate -> ADP + D-Fructose 1,6-bisphosphate + H+ in the cytosol. Fructose-1-phosphate kinase (EC 2.7.1.56), encoded by WP_042047380.1.
- Glycerol 2-phosphate + H2O -> Glycerol + Phosphate in the cytosol. Glycerol-2-phosphate phosphatase (EC 3.1.3.19), encoded by WP_042044748.1.
- Beta D-Galactose -> D-Galactose in the periplasm. Aldose-1-epimerase (EC 5.1.3.3), encoded by WP_042045985.1 or WP_042048030.1.
- H2O + Melibiose -> D-Galactose + D-Glucose in the cytosol. A-galactosidase (melibiose) (EC 3.2.1.22), encoded by WP_042045290.1 or WP_042047620.1.
- ATP + D-Galactose <-> ADP + Alpha-D-Galactose 1-phosphate + H+ in the cytosol. Galactokinase (EC 2.7.1.6), encoded by WP_042048031.1.
- ATP + D-Gluconate -> 6-Phospho-D-gluconate + ADP + H+ in the cytosol. Gluconokinase (EC 2.7.1.12), encoded by WP_042047089.1.
- H+ + Hydroxypyruvate + NADH -> (R)-Glycerate + NAD+ in the cytosol. Hydroxypyruvate reductase (NADH) (EC 1.1.1.81), encoded by WP_042045000.1.
- Myo-Inositol + NADP+ <-> H+ + NADPH + 2-Inosose in the cytosol. Ketoinositol reductase, encoded by WP_042045045.1.
- H2O + Lactose -> D-Galactose + D-Glucose in the cytosol. B-galactosidase (EC 3.2.1.23), encoded by WP_042049049.1.
- H2O + L-Lactaldehyde + NAD+ -> 2 H+ + L-Lactate + NADH in the cytosol. Lactaldehyde dehydrogenase (EC 1.2.1.22), encoded by WP_084214732.1.
- D-Malate + NAD+ -> CO2 + NADH + Pyruvate in the cytosol. Malate decarboxylating oxidoreductase (decarboxylating) (EC 1.1.1.83), no gene assigned.
- 2-Oxobutanoate + CoA -> Formate + Propanoyl-CoA in the cytosol. 2-Oxobutanoate formate lyase (EC 2.3.1.54), encoded by WP_042045673.1 or WP_042047970.1 or (WP_042045673.1 and WP_042048616.1) or (WP_042045673.1 and WP_042047970.1 and WP_042048616.1).
- H2O + Oxaloacetate + Propanoyl-CoA -> 2-Methylcitrate + CoA + H+ in the cytosol. 2-methylcitrate synthase (EC 2.3.3.5), encoded by WP_042048444.1.
- 2-Methylcitrate -> Cis-2-Methylaconitate + H2O in the cytosol. 2-methylcitrate dehydratase (EC 4.2.1.79), encoded by WP_042048445.1.
- Cis-2-Methylaconitate + H2O <-> Methylisocitrate in the cytosol. 2-methylisocitrate dehydratase (EC 4.2.1.99), encoded by WP_042047847.1.
- Phosphate + Propanoyl-CoA -> CoA + Propanoyl phosphate in the cytosol. Phosphate acetyltransferase (EC 2.3.1.8), encoded by WP_042046805.1.
- ADP + Propanoyl phosphate <-> ATP + Propionate (n-C3:0) in the cytosol. Propionate kinase (EC 2.7.2.15), no gene assigned.
- ATP + CoA + Propionate (n-C3:0) -> ADP + Phosphate + Propanoyl-CoA in the cytosol. Acetate-CoA ligase (ADP-forming) (EC 6.2.1.13), encoded by WP_042046647.1.
- H2O + 2-Oxopent-4-enoate -> 4-Hydroxy-2-oxopentanoate in the cytosol. 2-oxopent-4-enoate hydratase (EC 4.2.1.80), encoded by WP_042046938.1 or WP_042046947.1.
- 4-Hydroxy-2-oxopentanoate -> Acetaldehyde + Pyruvate in the cytosol. 4-hydroxy-2-oxopentanoate aldolase (EC 4.1.3.39), encoded by WP_042046937.1.
- ATP + D-Tagatose 6-phosphate -> ADP + H+ + D-Tagatose 1,6-biphosphate in the cytosol. Phosphofructokinase (EC 2.7.1.56), encoded by WP_042047562.1.
- 2-Phosphoglycolate + H2O -> Glycolate + Phosphate in the cytosol. Phosphoglycolate phosphatase (EC 3.1.3.18), encoded by WP_042047307.1 or WP_042048416.1 or WP_042048708.1.
- D-Mannose 1-phosphate <-> D-Mannose 6-phosphate in the cytosol. Phosphomannomutase (EC 5.4.2.8), encoded by WP_042044770.1 or WP_042045322.1.
- H2O + D-Mannose 6-phosphate -> D-Mannose + Phosphate in the cytosol. Mannose 6-phosphate phosphatase, encoded by WP_042045940.1.
- ATP + D-Mannose -> ADP + H+ + D-Mannose 6-phosphate in the cytosol. Hexokinase (D-mannose:ATP) (EC 2.7.1.7), encoded by WP_042046417.1.
- Alpha-D-Ribose 1-phosphate <-> Alpha-D-Ribose 5-phosphate in the cytosol. Phosphopentomutase (EC 5.4.2, 5.4.2.2, 5.4.2.7), encoded by WP_042046172.1.
- H2O + Alpha-D-Ribose 5-phosphate -> Phosphate + D-Ribose in the cytosol. Ribose 5-phosphate phosphatase, encoded by WP_042045940.1.
- ATP + D-Ribose -> ADP + H+ + Alpha-D-Ribose 5-phosphate in the cytosol. Ribokinase (EC 2.7.1.15), encoded by WP_042045237.1 or WP_042045891.1.
- 2-Deoxy-D-ribose 1-phosphate <-> 2-Deoxy-D-ribose 5-phosphate in the cytosol. Phosphopentomutase 2 (deoxyribose) (EC 5.4.2.7), encoded by WP_042046172.1.
- 2-Deoxy-D-ribose 5-phosphate -> Acetaldehyde + Glyceraldehyde 3-phosphate in the cytosol. Deoxyribose-phosphate aldolase (EC 4.1.2.4), encoded by WP_042046169.1.
- H2O + Sucrose -> D-Fructose + D-Glucose in the cytosol. Sucrose hydrolyzing enzyme (EC 3.2.1.48), encoded by WP_042045960.1 or WP_084214779.1.
- H2O + Alpha,alpha'-Trehalose 6-phosphate -> D-Glucose 6-phosphate + D-Glucose in the cytosol. Trehalose-6-phosphate hydrolase (EC 3.2.1.93), encoded by WP_042046864.1.
- H2O + UDP-N-acetyl-D-galactosamine -> N-Acetyl-D-galactosamine 1-phosphate + 2 H+ + UMP in the periplasm. UDP-N-acetyl-D-galactosamine pyrophosphohydrolase (periplasm) (EC 3.6.1.45), encoded by WP_042046468.1.
- H2O + UDP-N-acetyl-D-glucosamine -> N-Acetyl-D-glucosamine 1-phosphate + 2 H+ + UMP in the periplasm. UDP-N-acetyl-D-glucosamine pyrophosphohydrolase (periplasm) (EC 3.6.1.45), encoded by WP_042046468.1.
- H2O + UDPgalactose -> Alpha-D-Galactose 1-phosphate + 2 H+ + UMP in the periplasm. UDPgalactose pyrophosphohydrolase (EC 3.6.1.45), encoded by WP_042046468.1.
- H2O + UDPglucose -> D-Glucose 1-phosphate + 2 H+ + UMP in the periplasm. UDPglucose pyrophosphohydrolase (EC 3.6.1.9), encoded by WP_042046468.1.
- H2O + UDP-D-glucuronate -> D-Glucuronate 1-phosphate + 2 H+ + UMP in the periplasm. UDP-D-glucuronate pyrophosphohydrolase (periplasm), encoded by WP_042046468.1.
- Gamma-glutamyl-gamma-butyraldehyde + H2O + NADP+ <-> Gamma-glutamyl-gamma aminobutyric acid + 2 H+ + NADPH in the cytosol. Gamma-glutamyl-gamma aminobutyric acid dehydrogenase (EC 1.2.1.-), no gene assigned.
- Gamma-glutamyl-gamma aminobutyric acid + H2O -> 4-Aminobutanoate + L-Glutamate in the cytosol. Gamma-glutamyl-gamma-aminobutyric acid hydrolase (EC 3.5.1.94), encoded by WP_084214780.1.
- ATP + L-Glutamate + Putrescine -> ADP + Gamma-glutamyl-putrescine + H+ + Phosphate in the cytosol. Gamma glutamyl putrescine synthase (EC 6.3.1.11), encoded by WP_042046687.1.
- Gamma-glutamyl-putrescine + H2O + O2 -> Gamma-glutamyl-gamma-butyraldehyde + Hydrogen peroxide + Ammonium in the cytosol. Gamma glutamyl putrescine oxidase, encoded by WP_042046686.1.

Subsystem: Alternate Carbon Metabolism